Polyamine metabolism > polyamine conjugation
Gossypium hirsutum, MapMan bin assignment (PLAZA 5.0)

Identifier: 8.4
Parent bin: Polyamine metabolism
Child terms with annotated genes: Polyamine metabolism > polyamine conjugation > spermidine disinapoyl transferase (2); Polyamine metabolism > polyamine conjugation > polyamine N-acetyltransferase (NATA) (2)

Polyamine metabolism > polyamine conjugation > spermidine disinapoyl transferase (2):
Gohir.A03G024600, Gohir.D03G143900

Polyamine metabolism > polyamine conjugation > polyamine N-acetyltransferase (NATA) (2):
- Gohir.D05G296200
- Gohir.A05G296300
